Organism: Homo sapiens
Category: Metabolic

## Summary
3,4-Dihydroxydecanoylcarnitine is an acylcarnitine. The general role of acylcarnitines is to transport acyl-groups, organic acids and fatty acids, from the cytoplasm into the mitochondria so that they can be broken down to produce energy. As part of this process, 3,4-dihydroxydecanoic acid is first transported into the cell via the long-chain fatty acid transport protein 1 (FATP1). Once inside the cell it undergoes a reaction to form an acyl-CoA derivative called 3,4-dihydroxydecanoyl-CoA. This reaction is facilitated by the long-chain fatty-acid CoA ligase 1 protein, which adds a CoA moiety to appropriate acyl groups. Many acyl-CoA groups will then further react with other zwitterionic compounds such as carnitine (to form acylcarnitines) and amino acids (to form acyl amides). The carnitine needed to form acylcarnitines inside the cell is transported into the cell by the organic cation/carnitine transporter 2. In forming an acylcarnitine derivative, 3,4-dihydroxydecanoyl-CoA reacts with L-carnitine to form 3,4-dihydroxydecanoylcarnitine. This reaction is catalyzed by carnitine O-palmitoyltransferase. This enzyme resides in the mitochondrial outer membrane. While this reaction takes place, the 3,4-dihydroxydecanoylcarnitine is moved into the mitochondrial intermembrane space. Following the reaction, the newly synthesized acylcarnitine is transported into the mitochondrial matrix by a mitochondrial carnitine/acylcarnitine carrier protein found in the mitochondrial inner membrane. Once in the matrix, 3,4-dihydroxydecanoylcarnitine can react with the carnitine O-palmitoyltransferase 2 enzyme found in the mitochondrial inner membrane to once again form 3,4-dihydroxydecanoyl-CoA and L-carnitine. 3,4-Dihydroxydecanoyl-CoA then enters into the mitochondrial beta-oxidation pathway to form aceytl-CoA. Acetyl-CoA can go on to enter the TCA cycle, or it can react with L-carnitine to form L-acetylcarnitine in a reaction catalyzed by Carnitine O-acetyltransferase. This reaction can occur in both directions, and L-acetylcarnitine and CoA can react to form acetyl-CoA and L-carnitine in certain circumstances. Finally, acetyl-CoA in the cytosol can be catalyzed by acetyl-CoA carboxylase 1 to form malonyl-CoA, which inhibits the action of carnitine O-palmitoyltransferase 1, thereby preventing 3,4-dihydroxydecanoylcarnitine from forming and thereby preventing it from being transported into the mitochondria.

## Reactions among these elements
1. Malonyl-CoA => Acetyl-CoA + Carbon dioxide; enzyme: Malonyl-CoA decarboxylase, mitochondrial (MLYCD)
2. Acetyl-CoA + L-Carnitine <=> L-Acetylcarnitine + Coenzyme A; enzyme: Carnitine O-acetyltransferase (CRAT)
3. L-Acetylcarnitine + L-Carnitine => Acetyl-CoA + Coenzyme A; enzyme: Carnitine O-acetyltransferase (CRAT)
4. Acetyl-CoA => Malonyl-CoA; enzyme: Acetyl-CoA carboxylase 1 (ACACA)

## Proteins
Carnitine O-palmitoyltransferase 1, liver isoform (CPT1A, P50416); Long-chain fatty acid transport protein 1 (SLC27A1, Q6PCB7); Mitochondrial carnitine/acylcarnitine carrier protein (SLC25A20, O43772); Long-chain-fatty-acid--CoA ligase 1 (ACSL1, P33121); Acetyl-CoA carboxylase 1 (ACACA, Q13085); Malonyl-CoA decarboxylase, mitochondrial (MLYCD, O95822); Carnitine O-palmitoyltransferase 2, mitochondrial (CPT2, P23786); Carnitine O-acetyltransferase (CRAT, P43155); Transporter

## Genes in the diagram
SLC22A5

## Compounds and other labels in the diagram
Acetyl-CoA; Adenosine monophosphate; Adenosine triphosphate; Biotin; Carbon dioxide; Coenzyme A; Fatty Acids; L-Acetylcarnitine; L-Carnitine; Magnesium; Malonyl-CoA; Manganese; Pyrophosphate

## References
PMID 1607358, PMID 8584017, PMID 14702039, PMID 12189492, PMID 7892212

Pathway: Acylcarnitine 3,4-Dihydroxydecanoylcarnitine (SMP0123935, PW125391)